Pathway: Selenocompound metabolism - Xenopus tropicalis (tropical clawed frog)
KEGG pathway xtr00450
Organism: Xenopus tropicalis (tropical clawed frog) (Eukaryotes > Animals > Amphibians > Anura)
Projected from a reference pathway through KEGG orthologs, so not all of it need apply to this organism.
Class: Metabolism > Metabolism of other amino acids

[Reactions]
  L-Selenocysteine => L-Alanine + Hydrogen selenide. L-Selenocysteine + Reduced acceptor <=> Hydrogen selenide + L-Alanine + Acceptor (R03599, EC 4.4.1.16). Catalysed by selenocysteine lyase: scly (496582).
  Hydrogen selenide => Selenophosphoric acid. ATP + Hydrogen selenide + H2O <=> AMP + Selenophosphoric acid + Orthophosphate (R03595, EC 2.7.9.3). Catalysed by selenide, water dikinase: sephs3 (100488060), sephs1 (448749).
  O-Phosphoseryl-tRNA(Sec) + Selenophosphoric acid => L-Selenocysteinyl-tRNA(Sec). O-Phosphoseryl-tRNA(Sec) + Selenophosphoric acid + H2O <=> L-Selenocysteinyl-tRNA(Sec) + 2 Orthophosphate (R08224, EC 2.9.1.2). Catalysed by O-phospho-L-seryl-tRNASec:L-selenocysteinyl-tRNA synthase: sepsecs (448354).
  Dimethyl selenide <=> Trimethylselenonium. S-Adenosyl-L-methionine + Dimethyl selenide <=> S-Adenosyl-L-homocysteine + Trimethylselenonium (R09370, EC 2.1.1.96). Catalysed by methyltransferase: 100491548, nnmt (496676), pnmt.2 (548447), inmt (594924).
  Selenate => Adenylyl selenate. ATP + Selenate <=> Diphosphate + Adenylyl selenate (R04929, EC 2.7.7.4). Catalysed by 3'-phosphoadenosine 5'-phosphosulfate synthase: papss2 (100494746), papss1 (448413).
  Se-Methyl-L-selenocysteine => Methaneselenol. Se-Methyl-L-selenocysteine + H2O <=> Pyruvate + Ammonia + Methaneselenol (R09366, EC 4.4.1.1, 4.4.1.13). Catalysed by kynurenine---oxoglutarate transaminase / cysteine-S-conjugate beta-lyase / glutamine---phenylpyruvate transaminase: kyat1 (496736); cystathionine gamma-lyase: cth (394634).
  Se-Methyl-L-selenocysteine => Methylselenopyruvate. Se-Methyl-L-selenocysteine + 4-Methylthio-2-oxobutanoic acid <=> Methylselenopyruvate + L-Methionine (R09373, EC 2.6.1.-). Catalysed by kynurenine---oxoglutarate transaminase / cysteine-S-conjugate beta-lyase / glutamine---phenylpyruvate transaminase: kyat1.
  L-Selenocystathionine => Selenohomocysteine. L-Selenocystathionine + H2O <=> Selenohomocysteine + Ammonia + Pyruvate (R04941, EC 4.4.1.13). Catalysed by kynurenine---oxoglutarate transaminase / cysteine-S-conjugate beta-lyase / glutamine---phenylpyruvate transaminase: kyat1.
  Selenohomocysteine => L-Selenomethionine. Selenohomocysteine + 5-Methyltetrahydropteroyltri-L-glutamate <=> L-Selenomethionine + Tetrahydropteroyltri-L-glutamate (R09365, EC 2.1.1.13). Catalysed by 5-methyltetrahydrofolate--homocysteine methyltransferase: mtr (100488827).
  L-Selenomethionine => Methaneselenol. L-Selenomethionine + H2O <=> Methaneselenol + Ammonia + 2-Oxobutanoate (R04770, EC 4.4.1.1). Catalysed by cystathionine gamma-lyase: cth.
  L-Selenomethionine => Selenomethionyl-tRNA(Met). ATP + L-Selenomethionine + tRNA(Met) <=> AMP + Diphosphate + Selenomethionyl-tRNA(Met) (R04773, EC 6.1.1.10). Catalysed by methionyl-tRNA synthetase: mars2 (100488527), mars1 (549754).
  Selenite => Hydrogen selenide. Hydrogen selenide + 3 NADP+ + 3 H2O <=> Selenite + 3 NADPH + 5 H+ (R03596, EC 1.8.1.9). Catalysed by thioredoxin reductase (NADPH): txnrd2 (100145605), txnrd1 (100495372), txnrd3 (779989).
  L-Seryl-tRNA(Sec) => O-Phosphoseryl-tRNA(Sec). L-Seryl-tRNA(Sec) + ATP <=> O-Phosphoseryl-tRNA(Sec) + ADP (R08223, EC 2.7.1.164). Catalysed by O-phosphoseryl-tRNA(Sec) kinase: pstk (100158568).
  Methylselenic acid => Methaneselenol. 2 NADPH + 2 H+ + Methylselenic acid <=> 2 NADP+ + 2 H2O + Methaneselenol (R09372, EC 1.8.1.9). Catalysed by thioredoxin reductase (NADPH): txnrd2, txnrd1, txnrd3.
